iWV1314 (panAsp-GEM): Uptake reactions (Alcohols)
Organism: Aspergillus oryzae
9 reactions.

Boundary reactions, extracellular space, closed by default: methanol; ethanol; glycerol; erythritol; D-arabinitol; xylitol; galactitol; D-mannitol; D-sorbitol.